One subsystem of EMBL GEMs Phaeodactylibacter xiamenensis KD52, a genome-scale metabolic model of Phaeodactylibacter xiamenensis KD52: 3 reactions and 2 genes.
The model file names no subsystems; reactions are grouped by the subsystem or pathway that their identifiers have in BiGG, VMH, KEGG or MetaCyc, so a group may be only a fragment of its pathway.

- 499 H2O + Starch n=1200 repeat units (300 repeat units amylose, 900 repeat units amylopectin, corresponds to potatoe starch) => 100 D-Glucose + 100 Maltose + 300 Maltotriose in the extracellular space. Starch hydrolysis by alpha-1,4-amylase and alpha-1,6 pullulanase, encoded by WP_052516230.1 and WP_081968790.1.
- 199 H2O + Amylose (n=300 repeat units, alpha-1,4-glc) => 100 D-Glucose + 100 Maltose in the extracellular space. Amylose hydrolysis by alpha-1,4-amylase, encoded by WP_081968790.1.
- 399 H2O + Pullulan (n=1200 repeat units, alpha-1,4 and alph-1,6 bounds) => 400 Maltotriose in the extracellular space. Pullulane hydrolysis by alpha-1,6 pullulanase and ?, encoded by WP_052516230.1.

Genes: WP_052516230.1, WP_081968790.1

Subsystem: Starch metabolism